Protein modification > targeting peptide maturation > mitochondrion > mitochondrial intermediate peptidase (OCT1/MIP)
Daucus carota, MapMan bin assignment (PLAZA 5.0)

Identifier: 18.11.2.4
Parent bin: Protein modification > targeting peptide maturation > mitochondrion

Genes assigned to this bin (1):
- DCAR_018091
